Organism: Winogradskyella endarachnes. Proteins placed by automatic annotation (unreviewed entries).

Member: starch synthase (EC 2.4.1.21). Genes: glgA (GN138_03050, A0A6L6U944)
  [(1->4)-alpha-D-glucosyl](n) + ADP-alpha-D-glucose = [(1->4)-alpha-D-glucosyl](n+1) + ADP + H(+) [RHEA:18189]
Other members. Genes: glgB (GN138_03040, A0A6L6U5H3)

Pathway: glycogen biosynthesis (glycan biosynthesis) in Winogradskyella endarachnes.
